Set: MIRBASE_MIR8681
Species: Gossypium raimondii
Database: PlantGSEA
Description: Predicted targets of miR8681

Genes (7):
- Gorai.002G261900
- Gorai.007G029100
- Gorai.007G033200
- Gorai.008G154000
- Gorai.010G029700
- Gorai.010G170100
- Gorai.013G100600
